MapMan bin: Redox homeostasis > thiol-based redox regulation > thioredoxin reductase activities > ferredoxin-dependent thioredoxin reductase (FTR) complex
Species: Cucumis sativus L.
Database: MapMan bin assignment (PLAZA 5.0)
Identifier: 10.4.1.2
Parent bin: Redox homeostasis > thiol-based redox regulation > thioredoxin reductase activities
Child terms with annotated genes: Redox homeostasis > thiol-based redox regulation > thioredoxin reductase activities > ferredoxin-dependent thioredoxin reductase (FTR) complex > subunit alpha (1); Redox homeostasis > thiol-based redox regulation > thioredoxin reductase activities > ferredoxin-dependent thioredoxin reductase (FTR) complex > subunit beta (1)

Redox homeostasis > thiol-based redox regulation > thioredoxin reductase activities > ferredoxin-dependent thioredoxin reductase (FTR) complex > subunit alpha (1):
CsaV3_5G029240

Redox homeostasis > thiol-based redox regulation > thioredoxin reductase activities > ferredoxin-dependent thioredoxin reductase (FTR) complex > subunit beta (1):
- CsaV3_5G037480
